Pathway: Exopolysaccharide biosynthesis - Candidatus Bipolaricaulis sibiricus
KEGG pathway bih00543
Organism: Candidatus Bipolaricaulis sibiricus (Prokaryotes > Bacteria > Bacteria incertae sedis > Bipolaricaulis)
Projected from a reference pathway through KEGG orthologs, so not all of it need apply to this organism.
Class: Metabolism > Glycan biosynthesis and metabolism

Genes
  BIP78_1384: Serine acetyltransferase [K00640; EC 2.3.1.30]
